Type VI secretion system in Dysosmobacter welbionis J115

Genome GCF_005121165.3 (Clostridia); 1 of 25 orthologous groups present.

- PAAR, Type VI secretion system tip component, contains N-terminal Pro-Ala-Ala-Arg (PAAR) domain (COG4104): EIO64_RS08455 (WP_136891205.1, 112 aa)
Not found in this genome: TssA (COG3515), TssB (COG3516), TssC (COG3517), TssD (COG3157), TssE (COG3518), TssF (COG3519), TssG (COG3520), TssI (COG3501), TssJ (COG3521), TssK (COG3522), TssL (COG3455), TssM (COG3523), TssN (COG6047), TssO (COG6048), Fha1 (COG3456), TagF (COG3913), TagJ (COG4455), TagO (COG6040), Tai4 (COG6045), Tsi6 (COG6042), Tsi6 (COG6043), TsiV (COG6046), Tae4 (COG6044), VasL (COG6041)
